L-histidine biosynthesis in Thermincola carboxydiphila JR

Class: Amino-acid biosynthesis. Proteins placed by automatic annotation (unreviewed entries).

Sub-pathway: L-histidine from 5-phospho-alpha-D-ribose 1-diphosphate
Step 1 of 9: ATP phosphoribosyltransferase (EC 2.4.2.17). Genes: hisG (TherJR_0835, D5XD54)
  1-(5-phospho-beta-D-ribosyl)-ATP + diphosphate = 5-phospho-alpha-D-ribose 1-diphosphate + ATP [RHEA:18473]
Step 3 of 9: phosphoribosyl-AMP cyclohydrolase (EC 3.5.4.19); phosphoribosyl-ATP diphosphatase (EC 3.6.1.31). Genes: hisI (TherJR_0842, D5XD61)
  1-(5-phospho-beta-D-ribosyl)-5'-AMP + H2O = 1-(5-phospho-beta-D-ribosyl)-5-[(5-phospho-beta-D-ribosylamino)methylideneamino]imidazole-4-carboxamide [RHEA:20049]
  1-(5-phospho-beta-D-ribosyl)-ATP + H2O = 1-(5-phospho-beta-D-ribosyl)-5'-AMP + diphosphate + H(+) [RHEA:22828]
Step 4 of 9: 1-(5-phosphoribosyl)-5-[(5-phosphoribosylamino)methylideneamino]imidazole-4-carboxamide isomerase (EC 5.3.1.16). Genes: hisA (TherJR_0840, D5XD59)
  1-(5-phospho-beta-D-ribosyl)-5-[(5-phospho-beta-D-ribosylamino)methylideneamino]imidazole-4-carboxamide = 5-[(5-phospho-1-deoxy-D-ribulos-1-ylimino)methylamino]-1-(5-phospho-beta-D-ribosyl)imidazole-4-carboxamide [RHEA:15469]
Step 5 of 9: imidazole glycerol-phosphate synthase (EC 4.3.2.10). Genes: hisF (TherJR_0841, D5XD60)
  5-[(5-phospho-1-deoxy-D-ribulos-1-ylimino)methylamino]-1-(5-phospho-beta-D-ribosyl)imidazole-4-carboxamide + L-glutamine = D-erythro-1-(imidazol-4-yl)glycerol 3-phosphate + 5-amino-1-(5-phospho-beta-D-ribosyl)imidazole-4-carboxamide + L-glutamate + H(+) [RHEA:24793]
Step 5 of 9: imidazole glycerol-phosphate synthase (EC 4.3.2.10); glutaminase (EC 3.5.1.2). Genes: hisH (TherJR_0839, D5XD58)
  5-[(5-phospho-1-deoxy-D-ribulos-1-ylimino)methylamino]-1-(5-phospho-beta-D-ribosyl)imidazole-4-carboxamide + L-glutamine = D-erythro-1-(imidazol-4-yl)glycerol 3-phosphate + 5-amino-1-(5-phospho-beta-D-ribosyl)imidazole-4-carboxamide + L-glutamate + H(+) [RHEA:24793]
  L-glutamine + H2O = L-glutamate + NH4(+) [RHEA:15889]
Step 6 of 9: imidazoleglycerol-phosphate dehydratase (EC 4.2.1.19). Genes: hisB (TherJR_0838, D5XD57)
  D-erythro-1-(imidazol-4-yl)glycerol 3-phosphate = 3-(imidazol-4-yl)-2-oxopropyl phosphate + H2O [RHEA:11040]
Step 7 of 9: histidinol-phosphate transaminase (EC 2.6.1.9). Genes: hisC (TherJR_0837, D5XD56)
  L-histidinol phosphate + 2-oxoglutarate = 3-(imidazol-4-yl)-2-oxopropyl phosphate + L-glutamate [RHEA:23744]
Step 8 of 9: histidinol-phosphatase (EC 3.1.3.15). Genes: TherJR_2172 (D5X9B2), TherJR_0639 (D5XBW3), TherJR_1575 (D5XFK6)
  L-histidinol phosphate + H2O = L-histidinol + phosphate [RHEA:14465]
Step 9 of 9: histidinol dehydrogenase (EC 1.1.1.23). Genes: hisD (TherJR_0836, D5XD55)
  L-histidinol + 2 NAD(+) + H2O = L-histidine + 2 NADH + 3 H(+) [RHEA:20641]

Not placed at a step:
Other members. Genes: hisZ (TherJR_0834, D5XD53)
